Organism: Thiemannella venezuelensis. Proteins placed by automatic annotation (unreviewed entries).

Sub-pathway: (S)-dihydroorotate from bicarbonate
Step 1 of 3: carbamoyl-phosphate synthase (glutamine-hydrolyzing) (EC 6.3.5.5); glutaminase (EC 3.5.1.2). Genes: carA (FHS22_001118, A0A841CVF4)
  hydrogencarbonate + L-glutamine + 2 ATP + H2O = carbamoyl phosphate + L-glutamate + 2 ADP + phosphate + 2 H(+) [RHEA:18633]
  L-glutamine + H2O = L-glutamate + NH4(+) [RHEA:15889]
Step 1 of 3: carbamoyl-phosphate synthase (glutamine-hydrolyzing) (EC 6.3.5.5); carbamoyl-phosphate synthase (ammonia) (EC 6.3.4.16). Genes: carB (FHS22_001119, A0A841CTX2)
  hydrogencarbonate + L-glutamine + 2 ATP + H2O = carbamoyl phosphate + L-glutamate + 2 ADP + phosphate + 2 H(+) [RHEA:18633]
  hydrogencarbonate + NH4(+) + 2 ATP = carbamoyl phosphate + 2 ADP + phosphate + 2 H(+) [RHEA:18029]
Step 2 of 3: aspartate carbamoyltransferase (EC 2.1.3.2). Genes: pyrB (FHS22_001116, A0A841CX26)
  carbamoyl phosphate + L-aspartate = N-carbamoyl-L-aspartate + phosphate + H(+) [RHEA:20013]
Step 3 of 3: dihydroorotase (EC 3.5.2.3). Genes: pyrC (FHS22_001117, A0A841CWU3)
  (S)-dihydroorotate + H2O = N-carbamoyl-L-aspartate + H(+) [RHEA:24296]

Sub-pathway: orotate from (S)-dihydroorotate (quinone route)
Step 1 of 1: dihydroorotate dehydrogenase (quinone) (EC 1.3.5.2). Genes: pyrD (FHS22_006743, A0A841DBP0)
  (S)-dihydroorotate + a quinone = orotate + a quinol [RHEA:30187]

Sub-pathway: UMP from orotate
Step 1 of 2: orotate phosphoribosyltransferase (EC 2.4.2.10). Genes: pyrE (FHS22_000276, A0A841CY42)
  orotidine 5'-phosphate + diphosphate = orotate + 5-phospho-alpha-D-ribose 1-diphosphate [RHEA:10380]
Step 2 of 2: orotidine-5'-phosphate decarboxylase (EC 4.1.1.23). Genes: pyrF (FHS22_000603, A0A841CZJ5), pyrF (FHS22_001122, A0A841D0Y8)
  orotidine 5'-phosphate + H(+) = UMP + CO2 [RHEA:11596]

Not placed at a step:
Member. Genes: pyrD (FHS22_001121, A0A841CZZ7)
  (S)-dihydroorotate + A = orotate + AH2 [RHEA:18073]

Pathway: UMP biosynthesis via de novo pathway (pyrimidine metabolism) in Thiemannella venezuelensis.
